A KEGG organism pathway
Organism: Acidipropionibacterium virtanenii (Prokaryotes > Bacteria > Actinomycetota > Acidipropionibacterium)
The steps and any description are KEGG's general ones. This genome's genes are matched to them by orthology.

Reactions
- L-Tyrosine => L-Tyrosyl-tRNA(Tyr). ATP + L-Tyrosine + tRNA(Tyr) <=> AMP + Diphosphate + L-Tyrosyl-tRNA(Tyr) (R02918, EC 6.1.1.1). Catalysed by tyrosyl-tRNA synthetase: tyrS (JS278_02287).
- L-Alanine => L-Alanyl-tRNA. ATP + L-Alanine + tRNA(Ala) <=> AMP + Diphosphate + L-Alanyl-tRNA (R03038, EC 6.1.1.7). Catalysed by alanyl-tRNA synthetase: alaS (JS278_01630).
- L-Arginine => L-Arginyl-tRNA(Arg). ATP + L-Arginine + tRNA(Arg) <=> AMP + Diphosphate + L-Arginyl-tRNA(Arg) (R03646, EC 6.1.1.19). Catalysed by arginyl-tRNA synthetase: argS (JS278_02654).
- L-Asparaginyl-tRNA(Asn) => L-Aspartyl-tRNA(Asn). L-Asparaginyl-tRNA(Asn) + L-Glutamate + Orthophosphate + ADP <=> L-Aspartyl-tRNA(Asn) + L-Glutamine + ATP + H2O (R04212, EC 6.3.5.6). Catalysed by aspartyl-tRNA(Asn)/glutamyl-tRNA(Gln) amidotransferase subunit A: gatA_2 (JS278_01580); aspartyl-tRNA(Asn)/glutamyl-tRNA(Gln) amidotransferase subunit B: gatB_2 (JS278_01581); aspartyl-tRNA(Asn)/glutamyl-tRNA(Gln) amidotransferase subunit C: gatC_2 (JS278_01579).
- L-Cysteine => L-Cysteinyl-tRNA(Cys). ATP + L-Cysteine + tRNA(Cys) <=> AMP + Diphosphate + L-Cysteinyl-tRNA(Cys) (R03650, EC 6.1.1.16). Catalysed by cysteinyl-tRNA synthetase: cysS (JS278_02485).
- L-Glutamine => Glutaminyl-tRNA. ATP + L-Glutamine + tRNA(Gln) <=> AMP + Diphosphate + Glutaminyl-tRNA (R03652, EC 6.1.1.18). Catalysed by glutaminyl-tRNA synthetase: glnS (JS278_00936).
- Glutaminyl-tRNA => L-Glutamyl-tRNA(Gln). Glutaminyl-tRNA + L-Glutamate + Orthophosphate + ADP <=> L-Glutamyl-tRNA(Gln) + L-Glutamine + ATP + H2O (R03905, EC 6.3.5.7). Catalysed by aspartyl-tRNA(Asn)/glutamyl-tRNA(Gln) amidotransferase subunit A: gatA_2; aspartyl-tRNA(Asn)/glutamyl-tRNA(Gln) amidotransferase subunit B: gatB_2; aspartyl-tRNA(Asn)/glutamyl-tRNA(Gln) amidotransferase subunit C: gatC_2.
- Glycine => Glycyl-tRNA(Gly). ATP + Glycine + tRNA(Gly) <=> AMP + Diphosphate + Glycyl-tRNA(Gly) (R03654, EC 6.1.1.14). Catalysed by glycyl-tRNA synthetase: glyQS (JS278_01885).
- L-Histidine => L-Histidyl-tRNA(His). ATP + L-Histidine + tRNA(His) <=> AMP + Diphosphate + L-Histidyl-tRNA(His) (R03655, EC 6.1.1.21). Catalysed by histidyl-tRNA synthetase: hisS (JS278_01617).
- L-Isoleucine => L-Isoleucyl-tRNA(Ile). ATP + L-Isoleucine + tRNA(Ile) <=> AMP + Diphosphate + L-Isoleucyl-tRNA(Ile) (R03656, EC 6.1.1.5). Catalysed by isoleucyl-tRNA synthetase: ileS (JS278_02686).
- L-Leucine => L-Leucyl-tRNA. ATP + L-Leucine + tRNA(Leu) <=> AMP + Diphosphate + L-Leucyl-tRNA (R03657, EC 6.1.1.4). Catalysed by leucyl-tRNA synthetase: leuS (JS278_01954).
- L-Lysine => L-Lysyl-tRNA. ATP + L-Lysine + tRNA(Lys) <=> AMP + Diphosphate + L-Lysyl-tRNA (R03658, EC 6.1.1.6). Catalysed by lysyl-tRNA synthetase, class II: lysS1 (JS278_02749), lysX (JS278_01197).
- L-Methionine => L-Methionyl-tRNA. ATP + L-Methionine + tRNA(Met) <=> AMP + Diphosphate + L-Methionyl-tRNA (R03659, EC 6.1.1.10). Catalysed by methionyl-tRNA synthetase: metG (JS278_01064).
- L-Methionyl-tRNA + 10-Formyltetrahydrofolate <=> Tetrahydrofolate + N-Formylmethionyl-tRNA (R03940, EC 2.1.2.9). Catalysed by methionyl-tRNA formyltransferase: fmt (JS278_01650).
- L-Phenylalanine => L-Phenylalanyl-tRNA(Phe). ATP + L-Phenylalanine + tRNA(Phe) <=> AMP + Diphosphate + L-Phenylalanyl-tRNA(Phe) (R03660, EC 6.1.1.20). Catalysed by phenylalanyl-tRNA synthetase alpha chain: pheS (JS278_02292); phenylalanyl-tRNA synthetase beta chain: pheT (JS278_02291).
- L-Proline => L-Prolyl-tRNA(Pro). ATP + L-Proline + tRNA(Pro) <=> AMP + Diphosphate + L-Prolyl-tRNA(Pro) (R03661, EC 6.1.1.15). Catalysed by prolyl-tRNA synthetase: proS (JS278_01302).
- L-Serine => L-Seryl-tRNA(Ser). ATP + L-Serine + tRNA(Ser) <=> AMP + Diphosphate + L-Seryl-tRNA(Ser) (R03662, EC 6.1.1.11). Catalysed by seryl-tRNA synthetase: serS (JS278_00396).
- L-Threonine => L-Threonyl-tRNA(Thr). ATP + L-Threonine + tRNA(Thr) <=> AMP + Diphosphate + L-Threonyl-tRNA(Thr) (R03663, EC 6.1.1.3). Catalysed by threonyl-tRNA synthetase: thrS (JS278_01755).
- L-Tryptophan => L-Tryptophanyl-tRNA(Trp). ATP + L-Tryptophan + tRNA(Trp) <=> AMP + Diphosphate + L-Tryptophanyl-tRNA(Trp) (R03664, EC 6.1.1.2). Catalysed by tryptophanyl-tRNA synthetase: trpS2 (JS278_01464).
- L-Valine => L-Valyl-tRNA(Val). ATP + L-Valine + tRNA(Val) <=> AMP + Diphosphate + L-Valyl-tRNA(Val) (R03665, EC 6.1.1.9). Catalysed by valyl-tRNA synthetase: valS (JS278_01220).
- L-Aspartate => L-Aspartyl-tRNA(Asp). tRNA(Asp) + L-Aspartate + ATP <=> L-Aspartyl-tRNA(Asp) + Diphosphate + AMP (R05577, EC 6.1.1.12). Catalysed by aspartyl-tRNA synthetase: aspS (JS278_01621).
- L-Glutamate => L-Glutamyl-tRNA(Glu). tRNA(Glu) + L-Glutamate + ATP <=> L-Glutamyl-tRNA(Glu) + Diphosphate + AMP (R05578, EC 6.1.1.17). Catalysed by glutamyl-tRNA synthetase: gltX_2 (JS278_01402), gltX_1 (JS278_00937).
- L-Serine => L-Seryl-tRNA(Sec). ATP + L-Serine + tRNA(Sec) <=> AMP + Diphosphate + L-Seryl-tRNA(Sec) (R08218, EC 6.1.1.11). Catalysed by seryl-tRNA synthetase: serS.

Other genes on the map
- JS278_01986: tRNA-Ala [K14218]
- JS278_01987: tRNA-Ala [K14218]
- JS278_02376: tRNA-Ala [K14218]
- JS278_02870: tRNA-Ala [K14218]
- JS278_02386: tRNA-Arg [K14219]
- JS278_00417: tRNA-Arg [K14219]
- JS278_01174: tRNA-Arg [K14219]
- JS278_01507: tRNA-Arg [K14219]
- JS278_01867: tRNA-Asn [K14220]
- JS278_01868: tRNA-Asn [K14220]
- JS278_00787: tRNA-Asp [K14221]
- JS278_02309: tRNA-Asp [K14221]
- JS278_01759: tRNA-Cys [K14222]
- JS278_01424: tRNA-Gln [K14223]
- JS278_02330: tRNA-Gln [K14223]
- JS278_01425: tRNA-Glu [K14224]
- JS278_00792: tRNA-Glu [K14224]
- JS278_01758: tRNA-Gly [K14225]
- JS278_02635: tRNA-Gly [K14225]
- JS278_02307: tRNA-Gly [K14225]
- JS278_01211: tRNA-Gly [K14225]
- JS278_01172: tRNA-His [K14226]
- JS278_00025: tRNA-Ile [K14227]
- JS278_02667: tRNA-Ser [K14228]
- JS278_02315: tRNA-Leu [K14228]
- JS278_01124: tRNA-Leu [K14228]
- JS278_01374: tRNA-Leu [K14228]
- JS278_02028: tRNA-Leu [K14228]
- JS278_01130: tRNA-Lys [K14229]
- JS278_01131: tRNA-Lys [K14229]
- JS278_00795: tRNA-Lys [K14229]
- JS278_00913: tRNA-Met [K14230]
- JS278_01485: tRNA-Met [K14230]
- JS278_01486: tRNA-Met [K14230]
- JS278_01848: tRNA-Met [K14230]
- JS278_00786: tRNA-Phe [K14231]
- JS278_01199: tRNA-Pro [K14232]
- JS278_01665: tRNA-Pro [K14232]
- JS278_00576: tRNA-Pro [K14232]
- JS278_00416: tRNA-Ser [K14233]
- JS278_02701: tRNA-Ser [K14233]
- JS278_00430: tRNA-Ser [K14233]
- JS278_00409: tRNA-Ser [K14233]
- JS278_02432: tRNA-Thr [K14234]
- JS278_00623: tRNA-Thr [K14234]
- JS278_00912: tRNA-Thr [K14234]
- JS278_00919: tRNA-Trp [K14235]
- JS278_00911: tRNA-Tyr [K14236]
- JS278_01760: tRNA-Val [K14237]
- JS278_02308: tRNA-Val [K14237]
- JS278_01438: tRNA-Val [K14237]
- JS278_01757: tRNA-Val [K14237]

Name of this pathway: Aminoacyl-tRNA biosynthesis - Acidipropionibacterium virtanenii
KEGG pathway acij00970
Class: Genetic Information Processing > Translation
